A6IWP1
Organism: Rattus norvegicus (translated from human by orthology)
Identifier: A6IWP1

Regulation collected from pathway and interaction resources:
1. Chek1 (Serine/threonine-protein kinase Chk1) acts on A6IWP1 [HPRD, PhosphoSite, iPTMnet; PMID 17585055, 18388957]
2. Src (Proto-oncogene tyrosine-protein kinase Src) inhibits A6IWP1 [SIGNOR; PMID 23585863]
3. Signalling regulators without a cited paper, each acts on A6IWP1: Cdk1 [HPRD, PhosphoSite, iPTMnet]
4. Tp53 (Cellular tumor antigen p53) induces transcription of A6IWP1 [ExTRI, RegNetwork, TRED, TRRUST, DoRothEA confidence A; PMID 10554029, 10660101, 10754201, 11956069, 14522900, 16440314, 16465410, 17332334, 9440695]
5. A0A0G2JSI8 regulates transcription of A6IWP1 [HTRIdb; PMID 20610535]
6. E2f4 regulates transcription of A6IWP1 [HTRIdb, JASPAR, PAZAR, DoRothEA confidence C; PMID 17531812]
7. Runx3 induces transcription of A6IWP1 [SIGNOR, TRRUST, DoRothEA confidence D; PMID 17956589]
8. Binding partners, no direction known: A6KM92 [HPRD, SPIKE; PMID 12963728, 17145710]; Cops2 [SPIKE; PMID 17929852]; Ep300 [HPRD, SPIKE; PMID 12015309, 16713569]; Nqo1 [HPRD, SPIKE; PMID 18388957]; Pcna [DIP, HPRD, SPIKE; PMID 11682605, 12015309, 16713569]; Rbbp4 [HPRD, SPIKE; PMID 15451426, 16713569]; Sap30 [HINT, HPRD, SPIKE; PMID 11784859, 33961781, 15451426, 16713569]